AGORA2 Aeromonas caviae FDAARGOS 75: Methionine and cysteine metabolism
Organism: Aeromonas caviae FDAARGOS 75
23 reactions and 18 genes.

1. O-acetylhomoserine (thiol)-lyase, EC 2.5.1.49
   O-Acetyl-L-homoserine + Hydrogen sulfide => Acetate + proton + L-homocysteine  (cytosol)
   Genes: Aeromonas_caviae_FDAARGOS_75__.RAST.CDS.1214

2. O-Acetyl-L-homoserine acetate-lyase, EC 2.5.1.49
   O-Acetyl-L-homoserine + Reduced thioredoxin + thiosulfate(2-) <=> Acetate + proton + L-homocysteine + Sulfite + Oxidized thioredoxin  (cytosol)
   Genes: Aeromonas_caviae_FDAARGOS_75__.RAST.CDS.1214

3. cysteine synthase (Thiosulfate), EC 2.5.1.47
   O-Acetyl-L-serine + Reduced thioredoxin + thiosulfate(2-) <=> Acetate + L-cysteine + proton + Sulfite + Oxidized thioredoxin  (cytosol)
   Genes: Aeromonas_caviae_FDAARGOS_75__.RAST.CDS.2088 or Aeromonas_caviae_FDAARGOS_75__.RAST.CDS.3701

4. O-Acetyl-L-homoserine succinate-lyase (adding cysteine), EC 2.5.1.48
   O-Acetyl-L-homoserine + L-cysteine => Acetate + L-cystathionine + proton  (cytosol)
   Genes: Aeromonas_caviae_FDAARGOS_75__.RAST.CDS.205

5. cystathionine b-lyase, EC 4.4.1.8
   L-cystathionine + Water => L-homocysteine + Ammonium + Pyruvate  (cytosol)
   Genes: Aeromonas_caviae_FDAARGOS_75__.RAST.CDS.3828

6. Adenosylhomocysteinase, EC 3.3.1.1
   S-Adenosyl-L-homocysteine + Water <=> Adenosine + L-homocysteine  (cytosol)
   Genes: Aeromonas_caviae_FDAARGOS_75__.RAST.CDS.3594

7. homocysteine S-methyltransferase, EC 2.1.1.10
   S-Adenosyl-L-methionine + L-homocysteine => S-Adenosyl-L-homocysteine + proton + L-methionine  (cytosol)
   Genes: Aeromonas_caviae_FDAARGOS_75__.RAST.CDS.2349

8. Methyltransferase, EC 2.1.1.-
   5 Methyltetrahydropteroyltri L glutamate + S-Adenosyl-L-homocysteine + proton <=> S-Adenosyl-L-methionine + Tetrahydropteroyltri L glutamate  (cytosol)
   Genes: Aeromonas_caviae_FDAARGOS_75__.RAST.CDS.2702

9. S-adenosylhomocysteine nucleosidase reversible, EC 3.2.2.9
   S-Adenosyl-L-homocysteine + Water <=> Adenine + S-Ribosyl-L-homocysteine  (cytosol)
   Genes: Aeromonas_caviae_FDAARGOS_75__.RAST.CDS.3482 and Aeromonas_caviae_FDAARGOS_75__.RAST.CDS.3482

10. S-ribosylhomocysteine cleavage enzyme, EC 4.4.1.21
   S-Ribosyl-L-homocysteine => 4,5-dihydroxy-2,3-pentanedione + L-homocysteine  (cytosol)
   Genes: Aeromonas_caviae_FDAARGOS_75__.RAST.CDS.1472

11. Homocysteine Methyltransferase, EC 2.1.1.10
   L-homocysteine + S-Methyl-L-methionine => proton + 2 L-methionine  (cytosol)
   Genes: Aeromonas_caviae_FDAARGOS_75__.RAST.CDS.2349

12. Methionine Adenosyltransferase, EC 2.5.1.6
   ATP + Water + L-methionine => S-Adenosyl-L-methionine + hydrogenphosphate + Diphosphate  (cytosol)
   Genes: Aeromonas_caviae_FDAARGOS_75__.RAST.CDS.3844

13. L-methionine-S-oxide reductase, reversible, EC 1.8.4.13, 1.8.4.14
   L-Methionine Sulfoxide + Reduced thioredoxin <=> Water + L-methionine + Oxidized thioredoxin  (cytosol)
   Genes: Aeromonas_caviae_FDAARGOS_75__.RAST.CDS.3409

14. 5-MethyltetrahydrofolateL-homocysteine S-methyltransferase, EC 2.1.1.13
   5-Methyltetrahydrofolate + L-homocysteine <=> proton + L-methionine + 5,6,7,8-Tetrahydrofolate  (cytosol)
   Genes: Aeromonas_caviae_FDAARGOS_75__.RAST.CDS.1146

15. 5 methyltetrahydropteroyltriglutamate homocysteine S methyltransferase, EC 2.1.1.14
   5 Methyltetrahydropteroyltri L glutamate + L-homocysteine => L-methionine + Tetrahydropteroyltri L glutamate  (cytosol)
   Genes: Aeromonas_caviae_FDAARGOS_75__.RAST.CDS.2702

16. O-succinylhomoserine lyase reversible, EC 4.2.99.9
   L-cysteine + O-Succinyl-L-homoserine <=> L-cystathionine + proton + Succinate  (cytosol)
   Genes: Aeromonas_caviae_FDAARGOS_75__.RAST.CDS.205

17. homoserine O-succinyltransferase, EC 2.3.1.46
   L-homoserine + Succinyl-CoA => Coenzyme A + O-Succinyl-L-homoserine  (cytosol)
   Genes: Aeromonas_caviae_FDAARGOS_75__.RAST.CDS.1199

18. O-succinylhomoserine lyase (H2S), irreversible, EC 4.2.99.9
   Hydrogen sulfide + O-Succinyl-L-homoserine => proton + L-homocysteine + Succinate  (cytosol)
   Genes: Aeromonas_caviae_FDAARGOS_75__.RAST.CDS.1214

19. O-succinylhomoserine lyase (elimination)
   Water + O-Succinyl-L-homoserine => 2-Oxobutanoate + proton + Ammonium + Succinate  (cytosol)
   Genes: Aeromonas_caviae_FDAARGOS_75__.RAST.CDS.205

20. RE3009C
   Phosphoadenosine phosphosulfate + Reduced thioredoxin => 2 proton + adenosine 3,5-bismonophosphate(4-) + Sulfite + Oxidized thioredoxin  (cytosol)
   Genes: unknown gene and Aeromonas_caviae_FDAARGOS_75__.RAST.CDS.4064

21. Serine acetyltransferase (EC 2.3.1.30)
   Acetyl-CoA + L-serine => O-Acetyl-L-serine + Coenzyme A  (cytosol)
   Genes: Aeromonas_caviae_FDAARGOS_75__.RAST.CDS.665

22. cysteine synthase, EC 2.5.1.47
   O-Acetyl-L-serine + Hydrogen sulfide => Acetate + L-cysteine + proton  (cytosol)
   Genes: Aeromonas_caviae_FDAARGOS_75__.RAST.CDS.3701 or Aeromonas_caviae_FDAARGOS_75__.RAST.CDS.2088

23. L-Serine Ammonia-Lyase Ec:4.3.1.17
   L-serine => Ammonium + Pyruvate  (cytosol)
   Genes: (Aeromonas_caviae_FDAARGOS_75__.RAST.CDS.3025 or Aeromonas_caviae_FDAARGOS_75__.RAST.CDS.3023) and (Aeromonas_caviae_FDAARGOS_75__.RAST.CDS.3023 or Aeromonas_caviae_FDAARGOS_75__.RAST.CDS.3025)

Genes: Aeromonas_caviae_FDAARGOS_75__.RAST.CDS.2702, Aeromonas_caviae_FDAARGOS_75__.RAST.CDS.3594, Aeromonas_caviae_FDAARGOS_75__.RAST.CDS.3482, Aeromonas_caviae_FDAARGOS_75__.RAST.CDS.1214, Aeromonas_caviae_FDAARGOS_75__.RAST.CDS.3701, Aeromonas_caviae_FDAARGOS_75__.RAST.CDS.2088, Aeromonas_caviae_FDAARGOS_75__.RAST.CDS.3828, Aeromonas_caviae_FDAARGOS_75__.RAST.CDS.2349, Aeromonas_caviae_FDAARGOS_75__.RAST.CDS.1199, Aeromonas_caviae_FDAARGOS_75__.RAST.CDS.3844, Aeromonas_caviae_FDAARGOS_75__.RAST.CDS.205, Aeromonas_caviae_FDAARGOS_75__.RAST.CDS.3409, Aeromonas_caviae_FDAARGOS_75__.RAST.CDS.1146, Aeromonas_caviae_FDAARGOS_75__.RAST.CDS.4064, Aeromonas_caviae_FDAARGOS_75__.RAST.CDS.1472, Aeromonas_caviae_FDAARGOS_75__.RAST.CDS.665, Aeromonas_caviae_FDAARGOS_75__.RAST.CDS.3025, Aeromonas_caviae_FDAARGOS_75__.RAST.CDS.3023